Pathway: Nonribosomal peptide structures - Salimicrobium jeotgali
KEGG pathway sje01054
Organism: Salimicrobium jeotgali (Prokaryotes > Bacteria > Bacilli > Salimicrobium)
Derived from the reference map by orthology, which does not show that the pathway is active here.
Class: Metabolism > Metabolism of terpenoids and polyketides

Genes:
  AAV35_008080: aspartate racemase [K01779; EC 5.1.1.13]
